Nucleotide excision repair - Streptomyces hundungensis
KEGG pathway shun03420
Organism: Streptomyces hundungensis (Prokaryotes > Bacteria > Actinomycetota > Streptomyces)
Derived from the reference map by orthology, which does not show that the pathway is active here.
Class: Genetic Information Processing > Replication and repair

Nucleotide excision repair (NER) is a mechanism to recognize and repair bulky DNA damage caused by compounds, environmental carcinogens, and exposure to UV-light. In humans hereditary defects in the NER pathway are linked to at least three diseases: xeroderma pigmentosum (XP), Cockayne syndrome (CS), and trichothiodystrophy (TTD). The repair of damaged DNA involves at least 30 polypeptides within two different sub-pathways of NER known as transcription-coupled repair (TCR-NER) and global genome repair (GGR-NER). TCR refers to the expedited repair of lesions located in the actively transcribed strand of genes by RNA polymerase II (RNAP II). In GGR-NER the first step of damage recognition involves XPC-hHR23B complex together with XPE complex (in prokaryotes, uvrAB complex). The following steps of GGR-NER and TCR-NER are similar.

Genes
* mfd (DWB77_04565): Transcription-repair-coupling factor [K03723; EC 5.6.2.4]
* uvrA_1 (DWB77_00663): UvrABC system protein A [K03701]
* uvrA_2 (DWB77_01288): UvrABC system protein A [K03701]
* uvrA_3 (DWB77_05785): UvrABC system protein A [K03701]
* uvrB (DWB77_05778): UvrABC system protein B [K03702]
* uvrC (DWB77_05791): UvrABC system protein C [K03703]
* uvrD2 (DWB77_02716): ATP-dependent DNA helicase UvrD2 [K03657; EC 5.6.2.4]
* pcrA_1 (DWB77_02720): ATP-dependent DNA helicase PcrA [K03657; EC 5.6.2.4]
* uvrD1 (DWB77_03116): ATP-dependent DNA helicase UvrD1 [K03657; EC 5.6.2.4]
* polA_3 (DWB77_05745): DNA polymerase I [K02335; EC 2.7.7.7]
* ligA (DWB77_02403): DNA ligase A [K01972; EC 6.5.1.2]
* DWB77_03536: hypothetical protein [K10843; EC 5.6.2.4]
